Cell Envelope Biosynthesis in Asticcacaulis biprosthecum C19
Subsystem of EMBL GEMs Asticcacaulis biprosthecum C19, a genome-scale metabolic model of Asticcacaulis biprosthecum C19. It holds 111 reactions and 40 genes.
The model file names no subsystems; reactions are grouped by the subsystem or pathway that their identifiers have in BiGG, VMH, KEGG or MetaCyc, so a group may be only a fragment of its pathway.

1. 3-oxoacyl-[acyl-carrier-protein] reductase (n-C4:0), EC 1.1.1.100
   Acetoacetyl-ACP + H+ + NADPH <=> (3R)-3-Hydroxyacyl-[acyl-carrier protein] + NADP+  (cytosol)
   Genes: WP_006271213.1 or WP_006273157.1 or WP_006273403.1 or WP_006274592.1 or WP_006274832.1 or WP_006274843.1

2. 3-hydroxyacyl-[acyl-carrier-protein] dehydratase (n-C4:0), EC 4.2.1.58
   (3R)-3-Hydroxyacyl-[acyl-carrier protein] => But-2-enoyl-[acyl-carrier protein] + H2O  (cytosol)
   Genes: WP_006271487.1 or WP_040309684.1

3. Enoyl-[acyl-carrier-protein] reductase (NADH) (n-C4:0), EC 2.3.1.-
   But-2-enoyl-[acyl-carrier protein] + H+ + NADH => Butyryl-ACP (n-C4:0ACP) + NAD+  (cytosol)
   Genes: WP_006271485.1

4. 3-oxoacyl-[acyl-carrier-protein] synthase (n-C6:0), EC 2.3.1.86
   Butyryl-ACP (n-C4:0ACP) + H+ + Malonyl-[acyl-carrier protein] => 3-Oxohexanoyl-[acyl-carrier protein] + Acyl carrier protein + CO2  (cytosol)
   Genes: WP_006270866.1 or WP_006271486.1 or WP_006274590.1 or WP_040309551.1

5. 3-oxoacyl-[acyl-carrier-protein] reductase (n-C6:0), EC 2.3.1.86
   3-Oxohexanoyl-[acyl-carrier protein] + H+ + NADPH <=> (R)-3-Hydroxyhexanoyl-[acyl-carrier protein] + NADP+  (cytosol)
   Genes: WP_006271213.1 or WP_006273157.1 or WP_006273403.1 or WP_006274592.1 or WP_006274832.1 or WP_006274843.1

6. 3-hydroxyacyl-[acyl-carrier-protein] dehydratase (n-C6:0), EC 4.2.1.59
   (R)-3-Hydroxyhexanoyl-[acyl-carrier protein] => H2O + Trans-Hex-2-enoyl-[acyl-carrier protein]  (cytosol)
   Genes: WP_006271487.1 or WP_040309684.1

7. Enoyl-[acyl-carrier-protein] reductase (NADH) (n-C6:0), EC 2.3.1.-
   H+ + NADH + Trans-Hex-2-enoyl-[acyl-carrier protein] => Hexanoyl-ACP (n-C6:0ACP) + NAD+  (cytosol)
   Genes: WP_006271485.1

8. 3-oxoacyl-[acyl-carrier-protein] synthase (n-C8:0), EC 2.3.1.86
   H+ + Hexanoyl-ACP (n-C6:0ACP) + Malonyl-[acyl-carrier protein] => 3-Oxooctanoyl-[acyl-carrier protein] + Acyl carrier protein + CO2  (cytosol)
   Genes: WP_006270866.1 or WP_006271486.1 or WP_006274590.1 or WP_040309551.1

9. 3-oxoacyl-[acyl-carrier-protein] reductase (n-C8:0), EC 2.3.1.86
   3-Oxooctanoyl-[acyl-carrier protein] + H+ + NADPH <=> (R)-3-Hydroxyoctanoyl-[acyl-carrier protein] + NADP+  (cytosol)
   Genes: WP_006271213.1 or WP_006273157.1 or WP_006273403.1 or WP_006274592.1 or WP_006274832.1 or WP_006274843.1

10. 3-hydroxyacyl-[acyl-carrier-protein] dehydratase (n-C8:0), EC 4.2.1.59
   (R)-3-Hydroxyoctanoyl-[acyl-carrier protein] => H2O + Trans-Oct-2-enoyl-[acyl-carrier protein]  (cytosol)
   Genes: WP_006271487.1 or WP_040309684.1

11. Enoyl-[acyl-carrier-protein] reductase (NADH) (n-C8:0), EC 2.3.1.-
   H+ + NADH + Trans-Oct-2-enoyl-[acyl-carrier protein] => NAD+ + Octanoyl-ACP (n-C8:0ACP)  (cytosol)
   Genes: WP_006271485.1

12. 3-oxoacyl-[acyl-carrier-protein] synthase (n-C10:0), EC 2.3.1.86
   H+ + Malonyl-[acyl-carrier protein] + Octanoyl-ACP (n-C8:0ACP) => 3-Oxodecanoyl-[acyl-carrier protein] + Acyl carrier protein + CO2  (cytosol)
   Genes: WP_006270866.1 or WP_006271486.1 or WP_006274590.1 or WP_040309551.1

13. 3-oxoacyl-[acyl-carrier-protein] reductase (n-C10:0), EC 2.3.1.86
   3-Oxodecanoyl-[acyl-carrier protein] + H+ + NADPH <=> (R)-3-Hydroxydecanoyl-[acyl-carrier protein] + NADP+  (cytosol)
   Genes: WP_006271213.1 or WP_006273157.1 or WP_006273403.1 or WP_006274592.1 or WP_006274832.1 or WP_006274843.1

14. 3-hydroxyacyl-[acyl-carrier-protein] dehydratase (n-C10:0), EC 4.2.1.59
   (R)-3-Hydroxydecanoyl-[acyl-carrier protein] => H2O + Trans-Dec-2-enoyl-[acyl-carrier protein]  (cytosol)
   Genes: WP_006271487.1 or WP_040309684.1

15. Enoyl-[acyl-carrier-protein] reductase (NADH) (n-C10:0), EC 2.3.1.-
   H+ + NADH + Trans-Dec-2-enoyl-[acyl-carrier protein] => Decanoyl-ACP (n-C10:0ACP) + NAD+  (cytosol)
   Genes: WP_006271485.1

16. 3-oxoacyl-[acyl-carrier-protein] synthase (n-C12:0), EC 2.3.1.86
   Decanoyl-ACP (n-C10:0ACP) + H+ + Malonyl-[acyl-carrier protein] => 3-Oxododecanoyl-[acyl-carrier protein] + Acyl carrier protein + CO2  (cytosol)
   Genes: WP_006270866.1 or WP_006271486.1 or WP_006274590.1 or WP_040309551.1

17. 3-oxoacyl-[acyl-carrier-protein] reductase (n-C12:0), EC 2.3.1.86
   3-Oxododecanoyl-[acyl-carrier protein] + H+ + NADPH <=> (R)-3-Hydroxydodecanoyl-[acyl-carrier protein] + NADP+  (cytosol)
   Genes: WP_006271213.1 or WP_006273157.1 or WP_006273403.1 or WP_006274592.1 or WP_006274832.1 or WP_006274843.1

18. 3-hydroxyacyl-[acyl-carrier-protein] dehydratase (n-C12:0), EC 4.2.1.59
   (R)-3-Hydroxydodecanoyl-[acyl-carrier protein] => H2O + Trans-Dodec-2-enoyl-[acyl-carrier protein]  (cytosol)
   Genes: WP_006271487.1 or WP_040309684.1

19. Enoyl-[acyl-carrier-protein] reductase (NADH) (n-C12:0), EC 2.3.1.-
   H+ + NADH + Trans-Dodec-2-enoyl-[acyl-carrier protein] => Dodecanoyl-ACP (n-C12:0ACP) + NAD+  (cytosol)
   Genes: WP_006271485.1

20. 3-oxoacyl-[acyl-carrier-protein] synthase (n-C14:0), EC 2.3.1.86
   Dodecanoyl-ACP (n-C12:0ACP) + H+ + Malonyl-[acyl-carrier protein] => 3-Oxotetradecanoyl-[acyl-carrier protein] + Acyl carrier protein + CO2  (cytosol)
   Genes: WP_006270866.1 or WP_006271486.1 or WP_006274590.1 or WP_040309551.1

21. 3-oxoacyl-[acyl-carrier-protein] reductase (n-C14:0), EC 2.3.1.86
   3-Oxotetradecanoyl-[acyl-carrier protein] + H+ + NADPH <=> (R)-3-Hydroxytetradecanoyl-[acyl-carrier protein] + NADP+  (cytosol)
   Genes: WP_006271213.1 or WP_006273157.1 or WP_006273403.1 or WP_006274592.1 or WP_006274832.1 or WP_006274843.1

22. 3-hydroxyacyl-[acyl-carrier-protein] dehydratase (n-C14:0), EC 4.2.1.59
   (R)-3-Hydroxytetradecanoyl-[acyl-carrier protein] => H2O + Trans-Tetradec-2-enoyl-[acyl-carrier protein]  (cytosol)
   Genes: WP_006271487.1 or WP_040309684.1

23. Enoyl-[acyl-carrier-protein] reductase (NADH) (n-C14:0), EC 2.3.1.-
   H+ + NADH + Trans-Tetradec-2-enoyl-[acyl-carrier protein] => Myristoyl-ACP (n-C14:0ACP) + NAD+  (cytosol)
   Genes: WP_006271485.1

24. 3-oxoacyl-[acyl-carrier-protein] synthase (n-C16:0), EC 2.3.1.86
   H+ + Malonyl-[acyl-carrier protein] + Myristoyl-ACP (n-C14:0ACP) => 3-Oxohexadecanoyl-[acyl-carrier protein] + Acyl carrier protein + CO2  (cytosol)
   Genes: WP_006270866.1 or WP_006271486.1 or WP_006274590.1 or WP_040309551.1

25. 3-oxoacyl-[acyl-carrier-protein] reductase (n-C16:0), EC 2.3.1.86
   3-Oxohexadecanoyl-[acyl-carrier protein] + H+ + NADPH <=> R-3-hydroxypalmitoyl-[acyl-carrier protein] + NADP+  (cytosol)
   Genes: WP_006271213.1 or WP_006273157.1 or WP_006273403.1 or WP_006274592.1 or WP_006274832.1 or WP_006274843.1

26. 3-hydroxyacyl-[acyl-carrier-protein] dehydratase (n-C16:0), EC 4.2.1.59
   R-3-hydroxypalmitoyl-[acyl-carrier protein] => H2O + Trans-Hexadec-2-enoyl-[acyl-carrier protein]  (cytosol)
   Genes: WP_006271487.1 or WP_040309684.1

27. Enoyl-[acyl-carrier-protein] reductase (NADH) (n-C16:0), EC 1.3.1.9
   H+ + NADH + Trans-Hexadec-2-enoyl-[acyl-carrier protein] => NAD+ + Palmitoyl-ACP (n-C16:0ACP)  (cytosol)
   Genes: WP_006271485.1

28. 3-oxoacyl-[acyl-carrier-protein] synthase (n-C18:0), EC 2.3.1.41
   H+ + Malonyl-[acyl-carrier protein] + Palmitoyl-ACP (n-C16:0ACP) => 3-Oxooctadecanoyl-[acyl-carrier protein] + Acyl carrier protein + CO2  (cytosol)
   Genes: WP_006270866.1 or WP_006271486.1 or WP_006274590.1 or WP_040309551.1

29. 3-oxoacyl-[acyl-carrier-protein] reductase (n-C18:0), EC 1.1.1.100
   3-Oxooctadecanoyl-[acyl-carrier protein] + H+ + NADPH <=> (R)-3-Hydroxyoctadecanoyl-[acyl-carrier protein] + NADP+  (cytosol)
   Genes: WP_006271213.1 or WP_006273157.1 or WP_006273403.1 or WP_006274592.1 or WP_006274832.1 or WP_006274843.1

30. 3-hydroxyacyl-[acyl-carrier-protein] dehydratase (n-C18:0), EC 4.2.1.61
   (R)-3-Hydroxyoctadecanoyl-[acyl-carrier protein] => H2O + Trans-octadec-2-enoyl-[acyl-carrier protein]  (cytosol)
   Genes: WP_006271487.1 or WP_040309684.1

31. Enoyl-[acyl-carrier-protein] reductase (NADH) (n-C18:0), EC 1.3.1.9
   H+ + NADH + Trans-octadec-2-enoyl-[acyl-carrier protein] => NAD+ + Octadecanoyl-ACP (n-C18:0ACP)  (cytosol)
   Genes: WP_006271485.1

32. Enoyl-[acyl-carrier-protein] reductase (NADPH) (n-C18:0), EC 1.3.1.10
   H+ + NADPH + Trans-octadec-2-enoyl-[acyl-carrier protein] => NADP+ + Octadecanoyl-ACP (n-C18:0ACP)  (cytosol)
   Genes: WP_006271485.1

33. Acyl-[acyl-carrier-protein] synthetase (n-C14:0), EC 6.2.1.20
   Acyl carrier protein + ATP + Tetradecanoate (n-C14:0) => AMP + Myristoyl-ACP (n-C14:0ACP) + Diphosphate  (cytosol)
   Genes: WP_006274354.1 or (WP_006274354.1 and WP_006274591.1)

34. Acyl-[acyl-carrier-protein] synthetase  (n-C14:1), EC 6.2.1.20
   Acyl carrier protein + ATP + Tetradecenoate (n-C14:1) => AMP + Diphosphate + Cis-tetradec-7-enoyl-[acyl-carrier protein] (n-C14:1)  (cytosol)
   Genes: WP_006274354.1 or (WP_006274354.1 and WP_006274591.1)

35. 3-oxoacyl-[acyl-carrier-protein] synthase (n-C16:1), EC 2.3.1.41
   H+ + Malonyl-[acyl-carrier protein] + Cis-tetradec-7-enoyl-[acyl-carrier protein] (n-C14:1) => 3-oxo-cis-palm-9-eoyl-[acyl-carrier protein] + Acyl carrier protein + CO2  (cytosol)
   Genes: WP_006270866.1 or WP_006271486.1 or WP_006274590.1 or WP_040309551.1

36. 3-oxoacyl-[acyl-carrier-protein] reductase (n-C16:1), EC 1.1.1.100
   3-oxo-cis-palm-9-eoyl-[acyl-carrier protein] + H+ + NADPH => (R)-3-hydroxy-cis-palm-9-eoyl-[acyl-carrier protein] + NADP+  (cytosol)
   Genes: WP_006271213.1 or WP_006273157.1 or WP_006273403.1 or WP_006274592.1 or WP_006274832.1 or WP_006274843.1

37. 3-hydroxyacyl-[acyl-carrier-protein] dehydratase (n-C16:1), EC 4.2.1.61
   (R)-3-hydroxy-cis-palm-9-eoyl-[acyl-carrier protein] => H2O + Trans-3-cis-9-palmitoleoyl-[acyl-carrier protein]  (cytosol)
   Genes: WP_006271487.1 or WP_040309684.1

38. Enoyl-[acyl-carrier-protein] reductase (NADH) (n-C16:1), EC 1.3.1.9
   H+ + NADH + Trans-3-cis-9-palmitoleoyl-[acyl-carrier protein] => Cis-hexadec-9-enoyl-[acyl-carrier protein] (n-C16:1) + NAD+  (cytosol)
   Genes: WP_006271485.1

39. 3-oxoacyl-[acyl-carrier-protein] synthase (n-C18:1), EC 2.3.1.179
   H+ + Cis-hexadec-9-enoyl-[acyl-carrier protein] (n-C16:1) + Malonyl-[acyl-carrier protein] => 3-oxo-cis-vacc-11-enoyl-[acyl-carrier protein] + Acyl carrier protein + CO2  (cytosol)
   Genes: WP_006270866.1 or WP_006271486.1 or WP_006274590.1 or WP_040309551.1

40. 3-oxoacyl-[acyl-carrier-protein] reductase (n-C18:1), EC 1.1.1.100
   3-oxo-cis-vacc-11-enoyl-[acyl-carrier protein] + H+ + NADPH => (R)-3-hydroxy-cis-vacc-11-enoyl-[acyl-carrier protein] + NADP+  (cytosol)
   Genes: WP_006271213.1 or WP_006273157.1 or WP_006273403.1 or WP_006274592.1 or WP_006274832.1 or WP_006274843.1

41. 3-hydroxyacyl-[acyl-carrier-protein] dehydratase (n-C18:1), EC 4.2.1.61
   (R)-3-hydroxy-cis-vacc-11-enoyl-[acyl-carrier protein] => H2O + Trans-3-cis-11-vacceoyl-[acyl-carrier protein]  (cytosol)
   Genes: WP_006271487.1 or WP_040309684.1

42. Enoyl-[acyl-carrier-protein] reductase (NADH) (n-C18:1), EC 1.3.1.9
   H+ + NADH + Trans-3-cis-11-vacceoyl-[acyl-carrier protein] => NAD+ + Cis-octadec-11-enoyl-[acyl-carrier protein] (n-C18:1)  (cytosol)
   Genes: WP_006271485.1

43. Enoyl-[acyl-carrier-protein] reductase (NADPH) (n-C18:1), EC 1.3.1.10
   H+ + NADPH + Trans-3-cis-11-vacceoyl-[acyl-carrier protein] => NADP+ + Cis-octadec-11-enoyl-[acyl-carrier protein] (n-C18:1)  (cytosol)
   Genes: WP_006271485.1

44. Acyl-[acyl-carrier-protein] synthetase  (n-C16:0), EC 6.2.1.20
   Acyl carrier protein + ATP + Hexadecanoate (n-C16:0) => AMP + Palmitoyl-ACP (n-C16:0ACP) + Diphosphate  (cytosol)
   Genes: WP_006274354.1 or (WP_006274354.1 and WP_006274591.1)

45. Acyl-[acyl-carrier-protein] synthetase  (n-C16:1)
   Acyl carrier protein + ATP + Hexadecenoate (n-C16:1) => AMP + Cis-hexadec-9-enoyl-[acyl-carrier protein] (n-C16:1) + Diphosphate  (cytosol)
   Genes: WP_006274354.1 or (WP_006274354.1 and WP_006274591.1)

46. Acyl-[acyl-carrier-protein] synthetase  (n-C18:1)
   Acyl carrier protein + ATP + Octadecenoate (n-C18:1) => AMP + Cis-octadec-11-enoyl-[acyl-carrier protein] (n-C18:1) + Diphosphate  (cytosol)
   Genes: WP_006274354.1 or (WP_006274354.1 and WP_006274591.1)

47. Acyl-[acyl-carrier-protein] synthetase  (n-C18:0), EC 6.2.1.20
   Acyl carrier protein + ATP + Octadecanoate (n-C18:0) => AMP + Octadecanoyl-ACP (n-C18:0ACP) + Diphosphate  (cytosol)
   Genes: WP_006274354.1 and WP_006274591.1

48. Acyl-[acyl-carrier-protein] synthetase  (n-C12:0), EC 6.2.1.
   Acyl carrier protein + ATP + Dodecanoate (n-C12:0) => AMP + Dodecanoyl-ACP (n-C12:0ACP) + Diphosphate  (cytosol)
   Genes: WP_006274354.1 and WP_006274591.1

49. Acyl-[acyl-carrier-protein] synthetase  (n-C10:0), EC 6.2.1.20
   Acyl carrier protein + ATP + Decanoate (n-C10:0) => AMP + Decanoyl-ACP (n-C10:0ACP) + Diphosphate  (cytosol)
   Genes: WP_006274354.1 and WP_006274591.1

50. Acyl-[acyl-carrier-protein] synthetase  (n-C8:0), EC 6.2.1.
   Acyl carrier protein + ATP + Octanoate (n-C8:0) => AMP + Octanoyl-ACP (n-C8:0ACP) + Diphosphate  (cytosol)
   Genes: WP_006274354.1 and WP_006274591.1

51. Enoyl-[acyl-carrier-protein] reductase (NADPH) (n-C16:1), EC 1.3.1.10
   H+ + NADPH + Trans-3-cis-9-palmitoleoyl-[acyl-carrier protein] => Cis-hexadec-9-enoyl-[acyl-carrier protein] (n-C16:1) + NADP+  (cytosol)
   Genes: WP_006271485.1

52. Enoyl-[acyl-carrier-protein] reductase (NADPH) (n-C16:0), EC 1.3.1.10
   H+ + NADPH + Trans-Hexadec-2-enoyl-[acyl-carrier protein] => NADP+ + Palmitoyl-ACP (n-C16:0ACP)  (cytosol)
   Genes: WP_006271485.1

53. Enoyl-[acyl-carrier-protein] reductase (NADPH) (n-C14:0), EC 2.3.1.86
   H+ + NADPH + Trans-Tetradec-2-enoyl-[acyl-carrier protein] => Myristoyl-ACP (n-C14:0ACP) + NADP+  (cytosol)
   Genes: WP_006271485.1

54. Enoyl-[acyl-carrier-protein] reductase (NADPH) (n-C12:0), EC 2.3.1.86
   H+ + NADPH + Trans-Dodec-2-enoyl-[acyl-carrier protein] => Dodecanoyl-ACP (n-C12:0ACP) + NADP+  (cytosol)
   Genes: WP_006271485.1

55. Enoyl-[acyl-carrier-protein] reductase (NADPH) (n-C10:0), EC 2.3.1.86
   H+ + NADPH + Trans-Dec-2-enoyl-[acyl-carrier protein] => Decanoyl-ACP (n-C10:0ACP) + NADP+  (cytosol)
   Genes: WP_006271485.1

56. Trans-2-decenoyl-ACP isomerase
   Trans-Dec-2-enoyl-[acyl-carrier protein] <=> Cis-dec-3-enoyl-[acyl-carrier protein] (n-C10:1)  (cytosol)
   Genes: WP_006271487.1 or WP_040309684.1

57. 3-oxoacyl-[acyl-carrier-protein] synthase (n-C12:1), EC 2.3.1.41
   Cis-dec-3-enoyl-[acyl-carrier protein] (n-C10:1) + H+ + Malonyl-[acyl-carrier protein] => 3-oxo-cis-dodec-5-enoyl-[acyl-carrier protein] + Acyl carrier protein + CO2  (cytosol)
   Genes: WP_006270866.1 or WP_006271486.1 or WP_006274590.1 or WP_040309551.1

58. 3-oxoacyl-[acyl-carrier-protein] reductase (n-C12:1), EC 1.1.1.100
   3-oxo-cis-dodec-5-enoyl-[acyl-carrier protein] + H+ + NADPH => (R)-3-hydroxy-cis-dodec-5-enoyl-[acyl-carrier protein] + NADP+  (cytosol)
   Genes: WP_006271213.1 or WP_006273157.1 or WP_006273403.1 or WP_006274592.1 or WP_006274832.1 or WP_006274843.1

59. 3-hydroxyacyl-[acyl-carrier-protein] dehydratase (n-C12:1), EC 4.2.1.61
   (R)-3-hydroxy-cis-dodec-5-enoyl-[acyl-carrier protein] => H2O + Trans-3-cis-5-dodecenoyl-[acyl-carrier protein]  (cytosol)
   Genes: WP_006271487.1 or WP_040309684.1

60. Enoyl-[acyl-carrier-protein] reductase (NADH) (n-C12:1), EC 1.3.1.9
   H+ + NADH + Trans-3-cis-5-dodecenoyl-[acyl-carrier protein] => Cis-dodec-5-enoyl-[acyl-carrier protein] (n-C12:1) + NAD+  (cytosol)
   Genes: WP_006271485.1

61. 3-oxoacyl-[acyl-carrier-protein] synthase (n-C14:1), EC 2.3.1.41
   Cis-dodec-5-enoyl-[acyl-carrier protein] (n-C12:1) + H+ + Malonyl-[acyl-carrier protein] => 3-oxo-cis-myristol-7-eoyl-[acyl-carrier protein] + Acyl carrier protein + CO2  (cytosol)
   Genes: WP_006270866.1 or WP_006271486.1 or WP_006274590.1 or WP_040309551.1

62. 3-oxoacyl-[acyl-carrier-protein] reductase (n-C14:1), EC 1.1.1.100
   3-oxo-cis-myristol-7-eoyl-[acyl-carrier protein] + H+ + NADPH => (R)-3-hydroxy-cis-myristol-7-eoyl-[acyl-carrier protein] + NADP+  (cytosol)
   Genes: WP_006271213.1 or WP_006273157.1 or WP_006273403.1 or WP_006274592.1 or WP_006274832.1 or WP_006274843.1

63. 3-hydroxyacyl-[acyl-carrier-protein] dehydratase (n-C14:1), EC 4.2.1.61
   (R)-3-hydroxy-cis-myristol-7-eoyl-[acyl-carrier protein] => H2O + Trans-3-cis-7-myristoleoyl-[acyl-carrier protein]  (cytosol)
   Genes: WP_006271487.1 or WP_040309684.1

64. Enoyl-[acyl-carrier-protein] reductase (NADH) (n-C14:1), EC 1.3.1.9
   H+ + NADH + Trans-3-cis-7-myristoleoyl-[acyl-carrier protein] => NAD+ + Cis-tetradec-7-enoyl-[acyl-carrier protein] (n-C14:1)  (cytosol)
   Genes: WP_006271485.1

65. Enoyl-[acyl-carrier-protein] reductase (NADPH) (n-C14:1), EC 1.3.1.10
   H+ + NADPH + Trans-3-cis-7-myristoleoyl-[acyl-carrier protein] => NADP+ + Cis-tetradec-7-enoyl-[acyl-carrier protein] (n-C14:1)  (cytosol)
   Genes: WP_006271485.1

66. Enoyl-[acyl-carrier-protein] reductase (NADPH) (n-C12:1), EC 1.3.1.10
   H+ + NADPH + Trans-3-cis-5-dodecenoyl-[acyl-carrier protein] => Cis-dodec-5-enoyl-[acyl-carrier protein] (n-C12:1) + NADP+  (cytosol)
   Genes: WP_006271485.1

67. Enoyl-[acyl-carrier-protein] reductase (NADPH) (n-C8:0), EC 2.3.1.86
   H+ + NADPH + Trans-Oct-2-enoyl-[acyl-carrier protein] => NADP+ + Octanoyl-ACP (n-C8:0ACP)  (cytosol)
   Genes: WP_006271485.1

68. Enoyl-[acyl-carrier-protein] reductase (NADPH) (n-C6:0), EC 2.3.1.86
   H+ + NADPH + Trans-Hex-2-enoyl-[acyl-carrier protein] => Hexanoyl-ACP (n-C6:0ACP) + NADP+  (cytosol)
   Genes: WP_006271485.1

69. Enoyl-[acyl-carrier-protein] reductase (NADPH) (n-C4:0), EC 2.3.1.86
   But-2-enoyl-[acyl-carrier protein] + H+ + NADPH => Butyryl-ACP (n-C4:0ACP) + NADP+  (cytosol)
   Genes: WP_006271485.1

70. D-alanine-D-alanine ligase (reversible), EC 6.3.2.4
   2 D-Alanine + ATP <=> ADP + D-Alanyl-D-alanine + H+ + Phosphate  (cytosol)
   Genes: WP_006271979.1

71. UDP-N-acetylmuramoyl-L-alanyl-D-glutamyl-meso-2,6-diaminopimeloyl-D-alanyl-D-alanine synthetase, EC 6.3.2.10
   D-Alanyl-D-alanine + ATP + UDP-N-acetylmuramoyl-L-alanyl-D-gamma-glutamyl-meso-2,6-diaminopimelate => ADP + H+ + Phosphate + UDP-N-acetylmuramoyl-L-alanyl-D-glutamyl-meso-2,6-diaminopimeloyl-D-alanyl-D-alanine  (cytosol)
   Genes: WP_006271857.1

72. Phospho-N-acetylmuramoyl-pentapeptide-transferase (meso-2,6-diaminopimelate), EC 2.7.8.13
   Undecaprenyl phosphate + UDP-N-acetylmuramoyl-L-alanyl-D-glutamyl-meso-2,6-diaminopimeloyl-D-alanyl-D-alanine => Undecaprenyl-diphospho-N-acetylmuramoyl-L-alanyl-D-glutamyl-meso-2,6-diaminopimeloyl-D-alanyl-D-alanine + UMP  (cytosol)
   Genes: WP_006271858.1

73. UDP-N-acetylglucosamine-N-acetylmuramyl-(pentapeptide)pyrophosphoryl-undecaprenol N-acetylglucosamine transferase, EC 2.4.1.227
   UDP-N-acetyl-D-glucosamine + Undecaprenyl-diphospho-N-acetylmuramoyl-L-alanyl-D-glutamyl-meso-2,6-diaminopimeloyl-D-alanyl-D-alanine => H+ + Undecaprenyl-diphospho-N-acetylmuramoyl-(N-acetylglucosamine)-L-ala-D-glu-meso-2,6-diaminopimeloyl-D-ala-D-ala + UDP  (cytosol)
   Genes: WP_006271862.1

74. Fatty-acid-CoA ligase (decanoate transport via vectoral Co-A coupling)
   ATP [cytosol] + CoA [cytosol] + Decanoate (n-C10:0) [periplasm] + H+ [periplasm] => AMP [cytosol] + Decanoyl-CoA (n-C10:0CoA) [cytosol] + H+ [cytosol] + Diphosphate [cytosol]
   Genes: WP_006271870.1

75. Fatty-acid-CoA thioesterase (decanoate), EC 3.1.2.2
   Decanoyl-CoA (n-C10:0CoA) + H2O => CoA + Decanoate (n-C10:0) + H+  (cytosol)

76. Fatty-acid-CoA ligase (dodecanoate transport via vectoral Co-A coupling)
   ATP [cytosol] + CoA [cytosol] + Dodecanoate (n-C12:0) [periplasm] + H+ [periplasm] => AMP [cytosol] + Dodecanoyl-CoA (n-C12:0CoA) [cytosol] + H+ [cytosol] + Diphosphate [cytosol]
   Genes: WP_006271870.1

77. Fatty-acid-CoA ligase (tetradecanoate transport via vectoral Co-A coupling)
   ATP [cytosol] + CoA [cytosol] + H+ [periplasm] + Tetradecanoate (n-C14:0) [periplasm] => AMP [cytosol] + H+ [cytosol] + Diphosphate [cytosol] + Tetradecanoyl-CoA (n-C14:0CoA) [cytosol]
   Genes: WP_006271870.1

78. Fatty-acid-CoA thioesterase (tetradecanoate), EC 3.1.2.2
   H2O + Tetradecanoyl-CoA (n-C14:0CoA) => CoA + H+ + Tetradecanoate (n-C14:0)  (cytosol)
   Genes: WP_006274033.1

79. Fatty-acid-CoA ligase (tetradecenoate transport via vectoral Co-A coupling)
   ATP [cytosol] + CoA [cytosol] + H+ [periplasm] + Tetradecenoate (n-C14:1) [periplasm] => AMP [cytosol] + H+ [cytosol] + Diphosphate [cytosol] + Tetradecenoyl-CoA (n-C14:1CoA) [cytosol]
   Genes: WP_006271870.1

80. Fatty-acid-CoA thioesterase (tetradecenoate)
   H2O + Tetradecenoyl-CoA (n-C14:1CoA) => CoA + H+ + Tetradecenoate (n-C14:1)  (cytosol)

81. Fatty-acid-CoA ligase (hexadecanoate transport via vectoral Co-A coupling)
   ATP [cytosol] + CoA [cytosol] + H+ [periplasm] + Hexadecanoate (n-C16:0) [periplasm] => AMP [cytosol] + H+ [cytosol] + Palmitoyl-CoA (n-C16:0CoA) [cytosol] + Diphosphate [cytosol]
   Genes: WP_006271870.1

82. Fatty-acid-CoA thioesterase (hexadecanoate), EC 3.1.2.22
   H2O + Palmitoyl-CoA (n-C16:0CoA) => CoA + H+ + Hexadecanoate (n-C16:0)  (cytosol)
   Genes: WP_006274033.1

83. Fatty-acid-CoA ligase (hexadecenoate transport via vectoral Co-A coupling)
   ATP [cytosol] + CoA [cytosol] + H+ [periplasm] + Hexadecenoate (n-C16:1) [periplasm] => AMP [cytosol] + H+ [cytosol] + Hexadecenoyl-CoA (n-C16:1CoA) [cytosol] + Diphosphate [cytosol]
   Genes: WP_006271870.1

84. Fatty-acid-CoA thioesterase (hexadecenoate)
   H2O + Hexadecenoyl-CoA (n-C16:1CoA) => CoA + H+ + Hexadecenoate (n-C16:1)  (cytosol)
   Genes: WP_006274033.1

85. Fatty-acid-CoA ligase (octadecanoate transport via vectoral Co-A coupling)
   ATP [cytosol] + CoA [cytosol] + H+ [periplasm] + Octadecanoate (n-C18:0) [periplasm] => AMP [cytosol] + H+ [cytosol] + Diphosphate [cytosol] + Stearoyl-CoA (n-C18:0CoA) [cytosol]
   Genes: WP_006271870.1

86. Fatty-acid-CoA ligase (octadecenoate transport via vectoral Co-A coupling)
   ATP [cytosol] + CoA [cytosol] + H+ [periplasm] + Octadecenoate (n-C18:1) [periplasm] => AMP [cytosol] + H+ [cytosol] + Octadecenoyl-CoA (n-C18:1CoA) [cytosol] + Diphosphate [cytosol]
   Genes: WP_006271870.1

87. Fatty-acid-CoA ligase (hexanoate transport via vectoral Co-A coupling)
   ATP [cytosol] + CoA [cytosol] + H+ [periplasm] + Hexanoate (n-C6:0) [periplasm] => AMP [cytosol] + H+ [cytosol] + Hexanoyl-CoA (n-C6:0CoA) [cytosol] + Diphosphate [cytosol]
   Genes: WP_006271870.1

88. Fatty-acid-CoA ligase (octanoate transport via vectoral Co-A coupling)
   ATP [cytosol] + CoA [cytosol] + H+ [periplasm] + Octanoate (n-C8:0) [periplasm] => AMP [cytosol] + H+ [cytosol] + Octanoyl-CoA (n-C8:0CoA) [cytosol] + Diphosphate [cytosol]
   Genes: WP_006271870.1

89. Fatty-acid-CoA thioesterase (octanoate)
   H2O + Octanoyl-CoA (n-C8:0CoA) => CoA + H+ + Octanoate (n-C8:0)  (cytosol)

90. Glucosamine-1-phosphate N-acetyltransferase, EC 2.3.1.157
   Acetyl-CoA + D-Glucosamine 1-phosphate => N-Acetyl-D-glucosamine 1-phosphate + CoA + H+  (cytosol)
   Genes: WP_006274004.1

91. UDP-N-acetylglucosamine diphosphorylase, EC 2.7.7.23
   N-Acetyl-D-glucosamine 1-phosphate + H+ + UTP => Diphosphate + UDP-N-acetyl-D-glucosamine  (cytosol)
   Genes: WP_006274004.1

92. UDP-N-acetylglucosamine 1-carboxyvinyltransferase, EC 2.5.1.7
   Phosphoenolpyruvate + UDP-N-acetyl-D-glucosamine => Phosphate + UDP-N-acetyl-3-O-(1-carboxyvinyl)-D-glucosamine  (cytosol)
   Genes: WP_006274706.1

93. UDP-N-acetylenolpyruvoylglucosamine reductase, EC 1.3.1.98
   H+ + NADPH + UDP-N-acetyl-3-O-(1-carboxyvinyl)-D-glucosamine => NADP+ + UDP-N-acetylmuramate  (cytosol)
   Genes: WP_006273553.1

94. UDP-N-acetylmuramoyl-L-alanine synthetase, EC 6.3.2.8
   L-Alanine + ATP + UDP-N-acetylmuramate => ADP + H+ + Phosphate + UDP-N-acetylmuramoyl-L-alanine  (cytosol)
   Genes: WP_006273555.1

95. UDP-N-acetylmuramoyl-L-alanyl-D-glutamate synthetase, EC 6.3.2.9
   ATP + D-Glutamate + UDP-N-acetylmuramoyl-L-alanine => ADP + H+ + Phosphate + UDP-N-acetylmuramoyl-L-alanyl-D-glutamate  (cytosol)
   Genes: WP_006271859.1

96. UDP-N-acetylmuramoyl-L-alanyl-D-glutamyl-meso-2,6-diaminopimelate synthetase, EC 6.3.2.13
   Meso-2,6-Diaminoheptanedioate + ATP + UDP-N-acetylmuramoyl-L-alanyl-D-glutamate => ADP + H+ + Phosphate + UDP-N-acetylmuramoyl-L-alanyl-D-gamma-glutamyl-meso-2,6-diaminopimelate  (cytosol)
   Genes: WP_006272001.1

97. UTP-glucose-1-phosphate uridylyltransferase (irreversible), EC 2.7.7.9
   D-Glucose 1-phosphate + H+ + UTP => Diphosphate + UDPglucose  (cytosol)
   Genes: WP_006275425.1

98. UDPglucose 6-dehydrogenase, EC 1.1.1.22
   H2O + 2 NAD+ + UDPglucose => 3 H+ + 2 NADH + UDP-D-glucuronate  (cytosol)
   Genes: WP_040308768.1

99. Glutamine-fructose-6-phosphate transaminase, EC 2.6.1.16
   D-Fructose 6-phosphate + L-Glutamine => D-Glucosamine 6-phosphate + L-Glutamate  (cytosol)
   Genes: WP_006271103.1 or WP_006272660.1

100. Phosphoglucosamine mutase, EC 5.4.2.10
   D-Glucosamine 1-phosphate <=> D-Glucosamine 6-phosphate  (cytosol)
   Genes: WP_006271104.1 or WP_006275426.1

101. Glutamate racemase, EC 5.1.1.3
   D-Glutamate <=> L-Glutamate  (cytosol)
   Genes: WP_006271432.1

102. Mannose-1-phosphate guanylyltransferase (GDP), EC 2.7.7.22
   GDP + H+ + D-Mannose 1-phosphate => GDP-D-mannose + Phosphate  (cytosol)
   Genes: WP_006272804.1

103. GDP-mannose mannosyl hydrolase
   GDP-D-mannose + H2O => GDP + H+ + D-Mannose  (cytosol)

104. Murein D,D-carboxypeptidase (murein5px4p) (periplasm), EC 3.4.16.4
   H2O + Two disacharide linked murein units, pentapeptide crosslinked tetrapeptide (A2pm->D-ala) (middle of chain) => D-Alanine + Two disacharide linked murein units, tetrapeptide corsslinked tetrapeptide (A2pm->D-ala) (middle of chain)  (extracellular space)
   Genes: WP_083811582.1

105. Murein D,D-carboxypeptidase (murein5px4px4p) (periplasm), EC 3.4.16.4
   H2O + Three disacharide linked murein units (pentapeptide crosslinked tetrapeptide (A2pm->D-ala) tetrapeptide corsslinked tetrapeptide (A2pm->D-ala)) (middle of chain) => D-Alanine + Three disacharide linked murein units (tetrapeptide crosslinked tetrapeptide (A2pm->D-ala) & tetrapeptide corsslinked tetrapeptide (A2pm->D-ala)) (middle of chain)  (extracellular space)
   Genes: WP_083811582.1

106. Murein D,D-carboxypeptidase (murein5p5p) (periplasm), EC 3.4.16.4
   H2O + Two linked disacharide pentapeptide murein units (uncrosslinked, middle of chain) => D-Alanine + Two linked disacharide pentapeptide and tetrapeptide murein units (uncrosslinked, middle of chain)  (extracellular space)
   Genes: WP_083811582.1

107. Murein D,D-carboxypeptidase (murein5p4p) (periplasm), EC 3.4.16.4
   H2O + Two linked disacharide pentapeptide and tetrapeptide murein units (uncrosslinked, middle of chain) => D-Alanine + Two linked disacharide tetrapeptide murein units (uncrosslinked, middle of chain)  (extracellular space)
   Genes: WP_083811582.1

108. Murein D,D-carboxypeptidase (murein5p3p) (periplasm), EC 3.4.16.4
   H2O + Two linked disacharide pentapeptide and tripeptide murein units (uncrosslinked, middle of chain) => D-Alanine + Two linked disacharide tetrapeptide and tripeptide murein units (uncrosslinked, middle of chain)  (extracellular space)
   Genes: WP_083811582.1

109. Myo-inositol 1-phosphatase, EC 3.1.3.25
   H2O + 1D-myo-Inositol 1-phosphate => Myo-Inositol + Phosphate  (cytosol)
   Genes: WP_006273331.1 or WP_006273342.1

110. DTDP-4-dehydrorhamnose reductase, EC 1.1.1.133
   DTDP-4-dehydro-6-deoxy-L-mannose + H+ + NADPH => DTDP-L-rhamnose + NADP+  (cytosol)
   Genes: WP_006272794.1

111. Undecaprenyl-diphosphatase
   H2O + Undecaprenyl diphosphate => H+ + Phosphate + Undecaprenyl phosphate  (cytosol)
   Genes: WP_006271411.1